Valine, leucine and isoleucine biosynthesis - Candidatus Ishikawaella capsulata
KEGG pathway icp00290
Organism: Candidatus Ishikawaella capsulata (Prokaryotes > Bacteria > Enterobacteria > Ishikawella)
Projected from a reference pathway through KEGG orthologs, so not all of it need apply to this organism.
Class: Metabolism > Amino acid metabolism

Leucine biosynthesis, 2-oxoisovalerate => 2-oxoisocaproate (module M00432, complete in this genome):
(1) 3-Methyl-2-oxobutanoic acid + Acetyl-CoA => alpha-Isopropylmalate. alpha-Isopropylmalate + CoA <=> Acetyl-CoA + 3-Methyl-2-oxobutanoic acid + H2O (R01213, EC 2.3.3.13). Catalysed by 2-isopropylmalate synthase: leuA (ICMP_406).
(2) alpha-Isopropylmalate <=> (2R,3S)-3-Isopropylmalate. alpha-Isopropylmalate <=> 2-Isopropylmaleate + H2O (R03968, EC 4.2.1.33). Catalysed by 3-isopropylmalate/(R)-2-methylmalate dehydratase large subunit: leuC (ICMP_408); 3-isopropylmalate/(R)-2-methylmalate dehydratase small subunit: leuD (ICMP_409). Then: (2R,3S)-3-Isopropylmalate <=> 2-Isopropylmaleate + H2O (R04001, EC 4.2.1.33). Catalysed by 3-isopropylmalate/(R)-2-methylmalate dehydratase large subunit: leuC; 3-isopropylmalate/(R)-2-methylmalate dehydratase small subunit: leuD.
(3) (2R,3S)-3-Isopropylmalate => 4-Methyl-2-oxopentanoate. (2R,3S)-3-Isopropylmalate + NAD+ <=> (2S)-2-Isopropyl-3-oxosuccinate + NADH + H+ (R04426, EC 1.1.1.85). Catalysed by 3-isopropylmalate dehydrogenase: leuB (ICMP_407). Then: 4-Methyl-2-oxopentanoate + CO2 <=> (2S)-2-Isopropyl-3-oxosuccinate (R01652). Non-enzymatic.

Valine/isoleucine biosynthesis, pyruvate => valine / 2-oxobutanoate => isoleucine (module M00019, partly present):
(1) Pyruvate => (S)-2-Acetolactate. (S)-2-Acetolactate + CO2 <=> 2 Pyruvate (R00226, EC 2.2.1.6). Catalysed by acetolactate synthase I/II/III large subunit: ilvI (ICMP_405); acetolactate synthase I/III small subunit: ilvH (ICMP_404).
(2) (S)-2-Acetolactate <=> 3-Hydroxy-3-methyl-2-oxobutanoic acid (R05071, EC 1.1.1.86). Catalysed by ketol-acid reductoisomerase: ilvC (ICMP_038).
(3) 3-Hydroxy-3-methyl-2-oxobutanoic acid <=> (R)-2,3-Dihydroxy-3-methylbutanoate. (R)-2,3-Dihydroxy-3-methylbutanoate + NADP+ <=> 3-Hydroxy-3-methyl-2-oxobutanoic acid + NADPH + H+ (R04440, EC 1.1.1.86). Catalysed by ketol-acid reductoisomerase: ilvC.
- Alternative to steps 2-3: (S)-2-Acetolactate => (R)-2,3-Dihydroxy-3-methylbutanoate. (R)-2,3-Dihydroxy-3-methylbutanoate + NADP+ <=> (S)-2-Acetolactate + NADPH + H+ (R04439, EC 1.1.1.86). Catalysed by ketol-acid reductoisomerase: ilvC.
(4) (R)-2,3-Dihydroxy-3-methylbutanoate => 3-Methyl-2-oxobutanoic acid. (R)-2,3-Dihydroxy-3-methylbutanoate <=> 3-Methyl-2-oxobutanoic acid + H2O (R04441, EC 4.2.1.9). Catalysed by dihydroxy-acid dehydratase: ilvD (ICMP_036).
(5) 3-Methyl-2-oxobutanoic acid => L-Valine. Reaction R01214. No gene is listed for this step.
(6) New starting compound: 2-Oxobutanoate => (S)-2-Aceto-2-hydroxybutanoate. Pyruvate + 2-Oxobutanoate <=> (S)-2-Aceto-2-hydroxybutanoate + CO2 (R08648, EC 2.2.1.6). Catalysed by acetolactate synthase I/II/III large subunit: ilvI; acetolactate synthase I/III small subunit: ilvH.
(7) (S)-2-Aceto-2-hydroxybutanoate <=> (R)-3-Hydroxy-3-methyl-2-oxopentanoate (R05069, EC 1.1.1.86). Catalysed by ketol-acid reductoisomerase: ilvC.
(8) (R)-3-Hydroxy-3-methyl-2-oxopentanoate <=> (R)-2,3-Dihydroxy-3-methylpentanoate. (R)-2,3-Dihydroxy-3-methylpentanoate + NADP+ <=> (R)-3-Hydroxy-3-methyl-2-oxopentanoate + NADPH + H+ (R05068, EC 1.1.1.86). Catalysed by ketol-acid reductoisomerase: ilvC.
(9) (R)-2,3-Dihydroxy-3-methylpentanoate => (S)-3-Methyl-2-oxopentanoic acid. (R)-2,3-Dihydroxy-3-methylpentanoate <=> (S)-3-Methyl-2-oxopentanoic acid + H2O (R05070, EC 4.2.1.9). Catalysed by dihydroxy-acid dehydratase: ilvD.
(10) (S)-3-Methyl-2-oxopentanoic acid => L-Isoleucine. Reaction R02199. No gene is listed for this step.

Isoleucine biosynthesis, pyruvate => 2-oxobutanoate (module M00535, partly present):
(1) Pyruvate => (R)-2-Methylmalate. Reaction R07399. No gene is listed for this step.
(2) (R)-2-Methylmalate => 2-Methylmaleate. (R)-2-Methylmalate <=> 2-Methylmaleate + H2O (R03896, EC 4.2.1.35). Catalysed by 3-isopropylmalate/(R)-2-methylmalate dehydratase large subunit: leuC; 3-isopropylmalate/(R)-2-methylmalate dehydratase small subunit: leuD.
(3) 2-Methylmaleate => D-erythro-3-Methylmalate. 2-Methylmaleate + H2O <=> D-erythro-3-Methylmalate (R03898, EC 4.2.1.35). Catalysed by 3-isopropylmalate/(R)-2-methylmalate dehydratase large subunit: leuC; 3-isopropylmalate/(R)-2-methylmalate dehydratase small subunit: leuD.
(4) D-erythro-3-Methylmalate => 2-Oxobutanoate. 2-Oxobutanoate + CO2 + NADH + H+ <=> D-erythro-3-Methylmalate + NAD+ (R00994, EC 1.1.1.85). Catalysed by 3-isopropylmalate dehydrogenase: leuB.

Further reactions:
- L-Threonine => 2-Oxobutanoate. L-Threonine <=> 2-Oxobutanoate + Ammonia (R00996, EC 4.3.1.19). Catalysed by threonine dehydratase: ilvA (ICMP_037).

Modules complete in this genome:
- Leucine biosynthesis, 2-oxoisovalerate => 2-oxoisocaproate (M00432)
